UMP biosynthesis via salvage pathway in Halococcus hamelinensis 100A6

Class: Pyrimidine metabolism. Proteins placed by automatic annotation (unreviewed entries).

Sub-pathway: UMP from uracil
Step 1 of 1: uracil phosphoribosyltransferase (EC 2.4.2.9). Genes: upp (C447_04612, M0M6E3)
  UMP + diphosphate = 5-phospho-alpha-D-ribose 1-diphosphate + uracil [RHEA:13017]
